L-threonine degradation via propanoate pathway in Citrobacter koseri ATCC BAA-895

Class: Amino-acid degradation. Proteins placed by automatic annotation (unreviewed entries).

Sub-pathway: propanoate from L-threonine
Step 1 of 4: threonine ammonia-lyase (EC 4.3.1.19); L-serine ammonia-lyase (EC 4.3.1.17). Genes: CKO_04517 (A8AQ09)
  L-threonine = 2-oxobutanoate + NH4(+) [RHEA:22108]
  L-serine = pyruvate + NH4(+) [RHEA:19169]
